Aromatic Compound degradation in Luteimonas abyssi XH031
Subsystem of EMBL GEMs Luteimonas abyssi XH031, a genome-scale metabolic model of Luteimonas abyssi XH031. It holds 7 reactions and 5 genes.
The model file names no subsystems; reactions are grouped by the subsystem or pathway that their identifiers have in BiGG, VMH, KEGG or MetaCyc, so a group may be only a fragment of its pathway.

reaction | equation | compartment | EC | gene rule | PMID
BSCT: Benzoylsuccinyl-CoA thiolase | CoA + 4 H+ + O-Succinylbenzoyl-CoA <=> Succinyl-CoA + Benzoyl-CoA | cytosol | - | - | -
SUCBZT1: Succinyl:benzoate CoA transferase | 4 H+ + Succinyl-CoA + Benzoate <=> Succinate + Benzoyl-CoA | cytosol | - | WP_058835130.1 | -
SUCBZT2: Succinyl:4-hydroxybenzoate CoA transferase | 4-Hydroxybenzoate + Succinyl-CoA <=> Succinate + 4 hydroxybenoyl CoA | cytosol | - | WP_058835130.1 | -
4HBZR: 4-hydroxybenzoylCoA reducatse | 6 H+ + 4 hydroxybenoyl CoA + Ferredoxin (reduced form 4:2) => H2O + Benzoyl-CoA + Ferredoxin (oxidized form 4:2) | cytosol | - | WP_058833478.1 and WP_058834462.1 and WP_058835615.1 | -
BZALDH: Benzyl alcohol dehydrogenase | NAD+ + Benzyl alcohol <=> H+ + NADH + Benzaldehyde | cytosol | 1.1.1.90 | - | -
BZDH: Benzaldehyde dehydrogenase | H2O + NAD+ + Benzaldehyde => 2 H+ + NADH + Benzoate | cytosol | 1.2.1.29 | WP_082672556.1 | -
VNDH_2: VNDH 2 | H2O + NAD+ + 4-Hydroxybenzaldehyde => 4-Hydroxybenzoate + 2 H+ + NADH | cytosol | 1.2.1.64 | WP_082672556.1 | -